# Multi-process regulation > ROP-GTPase regulatory system > interactive protein kinase of ROP-GTPase activity (NCRK)

Organism: Arabidopsis thaliana
Source: MapMan bin assignment (MapMan store resource 532)

Genes assigned to this bin (1):
- NCRK (Protein kinase superfamily protein)

Identifier: 27.5.6
Parent bin: Multi-process regulation > ROP-GTPase regulatory system
